Organism: Chlamydomonas reinhardtii
Source: MapMan bin assignment (MapMan 3, JGI v5.5)

Subgroup 1 (1):
- CHLRE_02g087850v5 (uncharacterized protein)

MapMan bin: signalling > receptor kinases > leucine rich repeat VIII > type 2;signalling > receptor kinases > wheat LRK10 like;signalling > receptor kinases > DUF 26;protein > postranslational modification > kinase > receptor like cytoplasmatic kinase VIII;protein
Parent bin: signalling > receptor kinases > leucine rich repeat VIII > type 2;signalling > receptor kinases > wheat LRK10 like;signalling > receptor kinases > DUF 26;protein > postranslational modification > kinase
Child terms with annotated genes: signalling > receptor kinases > leucine rich repeat VIII > type 2;signalling > receptor kinases > wheat LRK10 like;signalling > receptor kinases > DUF 26;protein > postranslational modification > kinase > receptor like cytoplasmatic kinase VIII;protein > postranslational modification (1)
